Pyridoxal 5'-phosphate salvage in Oceanites oceanicus

Class: Cofactor metabolism. Proteins placed by automatic annotation (unreviewed entries).

Sub-pathway: pyridoxal 5'-phosphate from pyridoxal
Step 1 of 1: pyridoxal kinase (EC 2.7.1.35). Genes: Pdxk (OCEOCE_R10165, A0A7K8UDF4)
  pyridoxal + ATP = pyridoxal 5'-phosphate + ADP + H(+) [RHEA:10224]
  pyridoxine + ATP = pyridoxine 5'-phosphate + ADP + H(+) [RHEA:25108]
  pyridoxamine + ATP = pyridoxamine 5'-phosphate + ADP + H(+) [RHEA:25104]

Not placed at a step:
Other members. Genes: Pnpo (OCEOCE_R08682, A0A7K8UNY5)
